A KEGG organism pathway
Organism: Nasonia vitripennis (jewel wasp) (Eukaryotes > Animals > Insects > Hymenoptera)
Projected from a reference pathway through KEGG orthologs, so not all of it need apply to this organism.

[Reaction sequence 1]
1. [Protein]-L-serine => (Xyl)1 (Ser)1. UDP-D-xylose + [Protein]-L-serine <=> UDP + G00154 (R05925, EC 2.4.2.26). Catalysed by protein xylosyltransferase: oxt (100120497).
2. (Xyl)1 (Ser)1 => (Gal)1 (Xyl)1 (Ser)1. UDP-D-galactose + G00154 <=> UDP + G00155 (R05926, EC 2.4.1.133). Catalysed by xylosylprotein 4-beta-galactosyltransferase: beta4GalT7 (100120002).
3. (Gal)1 (Xyl)1 (Ser)1 => (Gal)2 (Xyl)1 (Ser)1. UDP-D-galactose + G00155 <=> UDP + G00156 (R05927, EC 2.4.1.134). Catalysed by galactosylxylosylprotein 3-beta-galactosyltransferase: beta3GalTII (100680242).
4. (Gal)2 (Xyl)1 (Ser)1 => (Gal)2 (GlcA)1 (Xyl)1 (Ser)1. UDP-D-glucuronate + G00156 <=> UDP + G00157 (R05928, EC 2.4.1.135). Catalysed by galactosylgalactosylxylosylprotein 3-beta-glucuronosyltransferase 3: GlcAT-I (100123025).

[Reaction sequence 2]
1. (Gal)2 (GlcA)1 (Xyl)1 (Ser)1 => (Gal)2 (GalNAc)1 (GlcA)1 (Xyl)1 (Ser)1. UDP-N-acetyl-D-galactosamine + G00157 <=> UDP + G00158 (R05929, EC 2.4.1.174). Catalysed by chondroitin sulfate N-acetylgalactosaminyltransferase 1/2: Csgalnact (100121958).
2. (Gal)2 (GalNAc)1 (GlcA)1 (Xyl)1 (Ser)1 => (Gal)2 (GalNAc)1 (GlcA)2 (Xyl)1 (Ser)1. UDP-D-glucuronate + G00158 <=> UDP + G00159 (R05931, EC 2.4.1.226). Catalysed by chondroitin polymerizing factor: Chpf (100116694); chondroitin sulfate synthase: Chsy (100120051).
3. (Gal)2 (GalNAc)1 (GlcA)2 (Xyl)1 (Ser)1 => (Gal)2 (GalNAc)2 (GlcA)2 (Xyl)1 (Ser)1. UDP-N-acetyl-D-galactosamine + G00159 <=> UDP + G00160 (R05932, EC 2.4.1.175). Catalysed by chondroitin polymerizing factor: Chpf; chondroitin sulfate synthase: Chsy.

[Other genes on the map]
100119726: carbohydrate sulfotransferase 11 [K01017; EC 2.8.2.5]
100677852: carbohydrate sulfotransferase 11 [K01017; EC 2.8.2.5]

Name of this pathway: Glycosaminoglycan biosynthesis - chondroitin sulfate / dermatan sulfate - Nasonia vitripennis (jewel wasp)
KEGG pathway nvi00532
Class: Metabolism > Glycan biosynthesis and metabolism

[Modules complete in this genome]
Glycosaminoglycan biosynthesis, linkage tetrasaccharide (M00057)
Glycosaminoglycan biosynthesis, chondroitin sulfate backbone (M00058)
